Organism: Lotus japonicus
Source: MapMan bin assignment (MapMan store resource 543)

Genes assigned to this bin (4):
lotjagi4g1v0122800, lotjagi2g1v0157000, lotjagi4g1v0433400, lotjagi3g1v0481200

MapMan bin: Amino acid metabolism > glutamate group amino acid biosynthesis > glutamate-derived amino acids > gamma-aminobutyrate (GABA) > GABA transporter (GAT)
Identifier: 4.1.1.3.2
Parent bin: Amino acid metabolism > glutamate group amino acid biosynthesis > glutamate-derived amino acids > gamma-aminobutyrate (GABA)
